7-cyano-7-deazaguanine biosynthesis in Lysobacter defluvii IMMIB APB-9 = DSM 18482

Class: Purine metabolism. Proteins placed by automatic annotation (unreviewed entries).

Member: 6-carboxytetrahydropterin synthase (EC 4.1.2.50). Genes: N791_08360 (A0A0A0M3Q9)
  7,8-dihydroneopterin 3'-triphosphate + H2O = 6-carboxy-5,6,7,8-tetrahydropterin + triphosphate + acetaldehyde + 2 H(+) [RHEA:27966]
Member: 7-carboxy-7-deazaguanine synthase (EC 4.3.99.3). Genes: queE (N791_04430, A0A0A0M4G2)
  6-carboxy-5,6,7,8-tetrahydropterin + H(+) = 7-carboxy-7-carbaguanine + NH4(+) [RHEA:27974]
Member: 7-cyano-7-deazaguanine synthase (EC 6.3.4.20). Genes: queC (N791_04425, A0A0A0M706)
  7-carboxy-7-carbaguanine + NH4(+) + 2 ATP = 7-cyano-7-carbaguanine + 2 AMP + 2 diphosphate + 2 H(+) [RHEA:27982]
